Organism: Psychromonas ingrahamii 37. Proteins placed by automatic annotation (unreviewed entries).

Sub-pathway: 2-amino-4-hydroxy-6-hydroxymethyl-7,8-dihydropteridine diphosphate from 7,8-dihydroneopterin triphosphate
Step 3 of 4: dihydroneopterin aldolase (EC 4.1.2.25); 7,8-dihydroneopterin epimerase (EC 5.1.99.8). Genes: Ping_0172 (A1SRC5)
  7,8-dihydroneopterin = 6-hydroxymethyl-7,8-dihydropterin + glycolaldehyde [RHEA:10540]
  7,8-dihydroneopterin = 7,8-dihydromonapterin [RHEA:45328]

Sub-pathway: 7,8-dihydrofolate from 2-amino-4-hydroxy-6-hydroxymethyl-7,8-dihydropteridine diphosphate and 4-aminobenzoate
Step 1 of 2: dihydropteroate synthase (EC 2.5.1.15). Genes: Ping_0812 (A1ST40)
  (7,8-dihydropterin-6-yl)methyl diphosphate + 4-aminobenzoate = 7,8-dihydropteroate + diphosphate [RHEA:19949]
Step 2 of 2: tetrahydrofolate synthase (EC 6.3.2.17); dihydrofolate synthase (EC 6.3.2.12). Genes: Ping_1968 (A1SW71)
  (6S)-5,6,7,8-tetrahydrofolyl-(gamma-L-Glu)(n) + L-glutamate + ATP = (6S)-5,6,7,8-tetrahydrofolyl-(gamma-L-Glu)(n+1) + ADP + phosphate + H(+) [RHEA:10580]
  7,8-dihydropteroate + L-glutamate + ATP = 7,8-dihydrofolate + ADP + phosphate + H(+) [RHEA:23584]
  (6R)-5,10-methylenetetrahydrofolyl-(gamma-L-Glu)(n) + L-glutamate + ATP = (6R)-5,10-methylenetetrahydrofolyl-(gamma-L-Glu)(n+1) + ADP + phosphate + H(+) [RHEA:51912]
  10-formyltetrahydrofolyl-(gamma-L-Glu)(n) + L-glutamate + ATP = 10-formyltetrahydrofolyl-(gamma-L-Glu)(n+1) + ADP + phosphate + H(+) [RHEA:51904]

Sub-pathway: 5,6,7,8-tetrahydrofolate from 7,8-dihydrofolate
Step 1 of 1: dihydrofolate reductase (EC 1.5.1.3). Genes: Ping_1045 (A1STR9)
  (6S)-5,6,7,8-tetrahydrofolate + NADP(+) = 7,8-dihydrofolate + NADPH + H(+) [RHEA:15009]

Not placed at a step:
Other members. Genes: Ping_0173 (A1SRC6), Ping_0581 (A1SSH0)

Pathway: tetrahydrofolate biosynthesis (cofactor biosynthesis) in Psychromonas ingrahamii 37.
